A KEGG organism pathway
Organism: Haloquadratum walsbyi C23 (Prokaryotes > Archaea > Methanobacteriota > Haloquadratum)
Genes are placed on KEGG's reference pathway by orthology. The organism may not use every step.

## Reaction sequence 1
1) Phosphoenolpyruvate + CO2 => Oxaloacetate. Orthophosphate + Oxaloacetate <=> H2O + Phosphoenolpyruvate + CO2 (R00345, EC 4.1.1.31). Catalysed by phosphoenolpyruvate carboxylase: ppc (Hqrw_3759).
2) Oxaloacetate => (S)-Malate. (S)-Malate + NAD+ <=> Oxaloacetate + NADH + H+ (R00342, EC 1.1.1.37). Catalysed by malate dehydrogenase: mdh (Hqrw_3988).

## Further reactions
* 3-Phospho-D-glycerate => 3-Phospho-D-glyceroyl phosphate. ATP + 3-Phospho-D-glycerate <=> ADP + 3-Phospho-D-glyceroyl phosphate (R01512, EC 2.7.2.3). Catalysed by phosphoglycerate kinase: pgk (Hqrw_1468).
* 3-Phospho-D-glyceroyl phosphate => D-Glyceraldehyde 3-phosphate. D-Glyceraldehyde 3-phosphate + Orthophosphate + NAD+ <=> 3-Phospho-D-glyceroyl phosphate + NADH + H+ (R01061, EC 1.2.1.12, 1.2.1.59). Catalysed by glyceraldehyde 3-phosphate dehydrogenase (phosphorylating): gap2 (Hqrw_1467); glyceraldehyde-3-phosphate dehydrogenase (NAD(P)+) (phosphorylating): gap1 (Hqrw_1421).
* 3-Phospho-D-glyceroyl phosphate => D-Glyceraldehyde 3-phosphate. D-Glyceraldehyde 3-phosphate + Orthophosphate + NADP+ <=> 3-Phospho-D-glyceroyl phosphate + NADPH + H+ (R01063, EC 1.2.1.59). Catalysed by glyceraldehyde-3-phosphate dehydrogenase (NAD(P)+) (phosphorylating): gap1.
* D-Glyceraldehyde 3-phosphate <=> Glycerone phosphate (R01015, EC 5.3.1.1). Catalysed by triosephosphate isomerase (TIM): tpiA (Hqrw_3884).
* D-Fructose 1,6-bisphosphate => D-Fructose 6-phosphate. D-Fructose 1,6-bisphosphate + H2O <=> D-Fructose 6-phosphate + Orthophosphate (R00762, EC 3.1.3.11). Catalysed by fructose-1,6-bisphosphatase I: fbp (Hqrw_2021).
* D-Ribose 5-phosphate <=> D-Ribulose 5-phosphate (R01056, EC 5.3.1.6). Catalysed by ribose 5-phosphate isomerase A: rpiA (Hqrw_4093).
* (S)-Malate <=> Pyruvate + CO2. (S)-Malate + NADP+ <=> Pyruvate + CO2 + NADPH + H+ (R00216, EC 1.1.1.40). Catalysed by malate dehydrogenase (oxaloacetate-decarboxylating)(NADP+): maeB (Hqrw_3088).

Name of this pathway: Carbon fixation in photosynthetic organisms - Haloquadratum walsbyi C23
KEGG pathway hwc00710
Class: Metabolism > Energy metabolism

## Modules complete in this genome
* CAM (Crassulacean acid metabolism), dark (M00168)
